# Protein homeostasis > ubiquitin-proteasome system > N-degron pathways > Arg/N-degron pathway > N-terminal modification > arginyl-tRNA-protein transferase (ATE)

Organism: Selaginella moellendorffii
Source: MapMan bin assignment (PLAZA 5.0)

Genes assigned to this bin (1):
- SMO118G0549

Identifier: 19.2.1.2.1.2
Parent bin: Protein homeostasis > ubiquitin-proteasome system > N-degron pathways > Arg/N-degron pathway > N-terminal modification
